# Adrenergic signaling in cardiomyocytes - Chelonia mydas (green sea turtle)
KEGG pathway cmy04261
Organism: Chelonia mydas (green sea turtle) (Eukaryotes > Animals > Reptiles > Testudines)
The steps and any description are KEGG's general ones. This genome's genes are matched to them by orthology.
Class: Organismal Systems > Circulatory system

[Interactions and regulation (reference wiring, genes placed by orthology)]
- L-Noradrenaline activates ADRB1 and ADRB2.
- ADRB1 activates GNAS.
- GNAS activates ADCY1 group (ADCY1, ADCY2, ADCY3, ADCY4, ADCY5, ADCY6, ADCY7, ADCY8, ADCY9).
- ADCY1 group activates RAPGEF3/RAPGEF4.
- RAPGEF3/RAPGEF4 activates MAPK14 group (MAPK14, MAPK11, MAPK12, MAPK13).
- ADRB2 activates GNAS and GNAI3/GNAI2/GNAI1.
- GNAI3/GNAI2/GNAI1 activates MAPK3/MAPK1 and PIK3CG/PIK3R6/PIK3R5.
- PIK3CG/PIK3R6/PIK3R5 activates AKT3/AKT1/AKT2.
- L-Adrenaline activates ADRB1 and ADRB2.
- Isoproterenol activates ADRB1 and ADRB2.
- KCNK2 binds POPDC1/POPDC2/POPDC3.
- 3',5'-Cyclic AMP activates PRKACB group (PRKACB, 102930962 [PKA], 102937534 [PKA], 102937758 [PKA], 119564816 [PKA]) and POPDC1/POPDC2/POPDC3.
- PRKACB group activates ATP1A1 group (ATP1A1, ATP1B4, ATP1B1, ATP1B3, 102938341 [ATP1A]), SLC9A1, KCNQ1/KCNE1/102940290 [KCNQ1], ATP2B1 group (ATP2B1, ATP2B4, ATP2B2, 102937017 [ATP2B], 102943618 [ATP2B]), SLC8A1 group (SLC8A1, SLC8A2, SLC8A3, 102934217 [SLC8A]), SCN1B/SCN4B/102931383 [SCN5A], CACNA1C group (CACNA1C, CACNA1D, CACNA1S, CACNB1, CACNB2, CACNB3, CACNB4, CACNA2D1, CACNA2D2, CACNA2D3, CACNA2D4, CACNG1, CACNG2, CACNG3, CACNG4, CACNG5, CACNG6, CACNG7, CACNG8), RYR2, TNNI3, PLN, PPP1R1A and CREB1 group (CREB1, ATF2, ATF4, CREB3L2, CREB3L1, CREB3L3, CREB3L4, CREB3, CREB5, ATF6B) by phosphorylation.
- TNNI3 binds TPM1 group (TPM1, TPM2, TPM3, TPM4).
- TPM1 group binds ACTC1/102931639 [ACTC1].
- ACTC1/102931639 [ACTC1] binds MYL2 group (MYL2, MYL3, MYL4, 102948216 [MYH6_7]).
- PLN binds ATP2A2/ATP2A1/ATP2A3.
- PPP1R1A inhibits PPP1CB group (PPP1CB, PPP1CA, PPP1CC, 102937166 [PPP1C]).
- PPP1CB group activates PLN by dephosphorylation.
- PPP2CB group (PPP2CB, PPP2CA, PPP2R1A, PPP2R2D, PPP2R2C, PPP2R2A, PPP2R2B, PPP2R3C, PPP2R3B, PPP2R3A, PPP2R5D, PPP2R5A, PPP2R5B, PPP2R5C, PPP2R5E) inhibits CACNA1C group and RYR2 by dephosphorylation.
- Calcium cation activates CALM1 group (CALM1, CALML6, CALM2, CALML4, CALM3, 102930460 [CALM], 102933404 [CALM], 122461428 [CALM]) and RYR2.
- CALM1 group activates CAMK2B group (CAMK2B, CAMK2D, CAMK2G, CAMK2A).
- CAMK2B group activates SCN1B/SCN4B/102931383 [SCN5A], CACNA1C group and RYR2 by phosphorylation.
- PPP1CB group inhibits CACNA1C group and RYR2 by dephosphorylation.
- Calcium cation binds TNNC1.
- TNNC1 binds TNNT2 and TNNI3.
- TNNT2 binds TNNI3.
- TNNT2 dissociates from ACTC1/102931639 [ACTC1].
- PPP2CB group inhibits PPP1R1A by dephosphorylation.
- CREM inhibits BCL2 and CREB1 group.
- L-Noradrenaline activates ADRA1A/ADRA1B/ADRA1D.
- ADRA1A/ADRA1B/ADRA1D activates GNAQ.
- GNAQ activates PLCB2 group (PLCB2, PLCB3, PLCB1, PLCB4).
- PLCB2 group activates Diacylglycerol and D-myo-Inositol 1,4,5-trisphosphate.
- Diacylglycerol activates PRKCA.
- PRKCA activates PPP1R1A by phosphorylation.
- PRKCA activates MAPK3/MAPK1.
- MAPK3/MAPK1 activates RPS6KA5.
- RPS6KA5 activates CREB1 group by phosphorylation.
- L-Adrenaline activates ADRA1A/ADRA1B/ADRA1D.
- AGT activates AGTR1/AGTR2.
- AGTR1/AGTR2 activates GNAQ.
- PPP2CB group inhibits TNNI3 by dephosphorylation.
- Calcium cation activates PRKCA.

[Genes]
- ATP1A1 (102936217): sodium\/potassium-transporting ATPase subunit alpha-1 isoform X2 [K01539; EC 7.2.2.13]
- 102938341: sodium\/potassium-transporting ATPase subunit alpha-2 [K01539; EC 7.2.2.13]
- ATP1B4 (102942386): protein ATP1B4 [K01540]
- ATP1B1 (102943638): sodium/potassium-transporting ATPase subunit beta-1 [K01540]
- ATP1B3 (102948106): sodium/potassium-transporting ATPase subunit beta-3 isoform X1 [K01540]
- BCL2 (102941395): apoptosis regulator Bcl-2 [K02161]
- 102930460: calmodulin-1 [K02183]
- CALM1 (102932045): calmodulin-1 isoform X2 [K02183]
- 102933404: calmodulin-A [K02183]
- CALML6 (102937453): calmodulin-like protein 6 [K02183]
- CALM2 (102947195): calmodulin-2 [K02183]
- CALML4 (102947444): calmodulin-like protein 4 [K02183]
- CALM3 (119564375): calmodulin-3 [K02183]
- 122461428: calmodulin [K02183]
- PRKCA (102941618): protein kinase C alpha type isoform X2 [K02677; EC 2.7.11.13]
- PPP2R1A (102937853): serine/threonine-protein phosphatase 2A 65 kDa regulatory subunit A alpha isoform [K03456]
- ADRA1A (102933280): alpha-1A adrenergic receptor [K04135]
- ADRA1B (102933636): alpha-1B adrenergic receptor [K04136]
- ADRA1D (102935029): alpha-1D adrenergic receptor [K04137]
- ADRB1 (102930847): LOW QUALITY PROTEIN: beta-1 adrenergic receptor [K04141]
- ADRB2 (102947159): beta-2 adrenergic receptor [K04142]
- AGTR1 (102942297): type-1 angiotensin II receptor [K04166]
- AGTR2 (102935059): type-2 angiotensin II receptor [K04167]
- 102930962: cAMP-dependent protein kinase catalytic subunit alpha isoform X3 [K04345; EC 2.7.11.11]
- 102937534: cAMP-dependent protein kinase catalytic subunit alpha-like [K04345; EC 2.7.11.11]
- 102937758: cAMP-dependent protein kinase catalytic subunit alpha isoform X1 [K04345; EC 2.7.11.11]
- PRKACB (102943305): cAMP-dependent protein kinase catalytic subunit beta isoform X1 [K04345; EC 2.7.11.11]
- 119564816: cAMP-dependent protein kinase catalytic subunit alpha-like isoform X2 [K04345; EC 2.7.11.11]
- RAPGEF4 (102944298): Rap guanine nucleotide exchange factor 4 [K04351]
- PPP2R2D (102930979): serine/threonine-protein phosphatase 2A 55 kDa regulatory subunit B delta isoform isoform X1 [K04354]
- PPP2R2C (102931164): protein phosphatase 2, regulatory subunit B, gamma isoform X1 [K04354]
- PPP2R2A (102931325): serine/threonine-protein phosphatase 2A 55 kDa regulatory subunit B alpha isoform isoform X1 [K04354]
- PPP2R2B (102938384): serine/threonine-protein phosphatase 2A 55 kDa regulatory subunit B beta isoform isoform X3 [K04354]
- MAPK3 (102932555): mitogen-activated protein kinase 3 isoform X1 [K04371; EC 2.7.11.24]
- MAPK1 (102942218): mitogen-activated protein kinase 1 isoform X1 [K04371; EC 2.7.11.24]
- ATF4 (102941988): cyclic AMP-dependent transcription factor ATF-4 [K04374]
- PPP2CB (102945505): serine/threonine-protein phosphatase 2A catalytic subunit beta isoform isoform X1 [K04382; EC 3.1.3.16]
- PPP2CA (122461304): serine/threonine-protein phosphatase 2A catalytic subunit alpha isoform [K04382; EC 3.1.3.16]
- MAPK14 (102934859): mitogen-activated protein kinase 14 isoform X3 [K04441; EC 2.7.11.24]
- MAPK11 (102938087): mitogen-activated protein kinase 11 isoform X6 [K04441; EC 2.7.11.24]
- MAPK12 (102940215): mitogen-activated protein kinase 12 isoform X1 [K04441; EC 2.7.11.24]
- MAPK13 (102941338): mitogen-activated protein kinase 13 isoform X1 [K04441; EC 2.7.11.24]
- RPS6KA5 (102931440): ribosomal protein S6 kinase alpha-5 isoform X1 [K04445; EC 2.7.11.1]
- ATF2 (102939131): cyclic AMP-dependent transcription factor ATF-2 isoform X1 [K04450]
- AKT3 (102929975): RAC-gamma serine/threonine-protein kinase isoform X1 [K04456; EC 2.7.11.1]
- AKT1 (102939884): RAC-alpha serine/threonine-protein kinase isoform X2 [K04456; EC 2.7.11.1]
- AKT2 (102947630): RAC-beta serine/threonine-protein kinase [K04456; EC 2.7.11.1]
- CAMK2B (102932986): calcium/calmodulin-dependent protein kinase type II subunit beta isoform X1 [K04515; EC 2.7.11.17]
- CAMK2D (102935217): calcium/calmodulin-dependent protein kinase type II subunit delta isoform X13 [K04515; EC 2.7.11.17]
- CAMK2G (102935773): calcium/calmodulin-dependent protein kinase type II subunit gamma isoform X1 [K04515; EC 2.7.11.17]
- CAMK2A (102938664): calcium/calmodulin-dependent protein kinase type II subunit alpha isoform X1 [K04515; EC 2.7.11.17]
- GNAI3 (102932239): guanine nucleotide-binding protein G(i) subunit alpha-3 [K04630]
- GNAI2 (102934526): guanine nucleotide-binding protein G(i) subunit alpha-2 isoform X2 [K04630]
- GNAI1 (102948273): guanine nucleotide-binding protein G(i) subunit alpha-1 [K04630]
- GNAS (102934181): guanine nucleotide-binding protein G(s) subunit alpha isoform X1 [K04632]
- GNAQ (102941281): guanine nucleotide-binding protein G(q) subunit alpha isoform X1 [K04634]
- 102931383: voltage-gated sodium channel type V alpha [K04838]
- SCN1B (102941529): voltage-gated sodium channel type I beta [K04845]
- SCN4B (102940170): voltage-gated sodium channel type IV beta [K04848]
- CACNA1C (102940198): voltage-dependent L-type calcium channel subunit alpha-1C isoform X1 [K04850]
- CACNA1D (102934282): voltage-dependent L-type calcium channel subunit alpha-1D isoform X1 [K04851]
- CACNA1S (114020321): voltage-dependent L-type calcium channel subunit alpha-1S isoform X1 [K04857]
- CACNA2D1 (102938285): voltage-dependent calcium channel subunit alpha-2/delta-1 isoform X1 [K04858]
- CACNA2D2 (102944836): voltage-dependent calcium channel subunit alpha-2/delta-2 isoform X2 [K04859]
- CACNA2D3 (102933361): voltage-dependent calcium channel subunit alpha-2/delta-3 isoform X1 [K04860]
- CACNA2D4 (102944927): voltage-dependent calcium channel subunit alpha-2/delta-4 isoform X1 [K04861]
- CACNB1 (102944895): voltage-dependent L-type calcium channel subunit beta-1 isoform X1 [K04862]
- CACNB2 (102933784): voltage-dependent L-type calcium channel subunit beta-2 isoform X5 [K04863]
- CACNB3 (102942404): voltage-dependent L-type calcium channel subunit beta-3 isoform X1 [K04864]
- CACNB4 (102932640): voltage-dependent L-type calcium channel subunit beta-4 isoform X1 [K04865]
- CACNG1 (102942219): voltage-dependent calcium channel gamma-1 subunit [K04866]
- CACNG2 (102938327): voltage-dependent calcium channel gamma-2 subunit isoform X1 [K04867]
- CACNG3 (102929829): voltage-dependent calcium channel gamma-3 subunit [K04868]
- CACNG4 (102931893): voltage-dependent calcium channel gamma-4 subunit [K04869]
- CACNG5 (102941845): voltage-dependent calcium channel gamma-5 subunit [K04870]
- CACNG6 (102932108): voltage-dependent calcium channel gamma-6 subunit [K04871]
- CACNG7 (102940676): voltage-dependent calcium channel gamma-7 subunit [K04872]
- CACNG8 (102932343): voltage-dependent calcium channel gamma-8 subunit [K04873]
- KCNE1 (114022633): potassium voltage-gated channel Isk-related subfamily E member 1 [K04894]
- KCNK2 (102947248): potassium channel subfamily K member 2 [K04913]
- KCNQ1 (102934636): potassium voltage-gated channel KQT-like subfamily member 1 [K04926]
- 102940290: potassium voltage-gated channel KQT-like subfamily member 1 [K04926]
- RYR2 (102931487): ryanodine receptor 2 [K04962]
- SLC9A1 (102944004): sodium/hydrogen exchanger 1 isoform X1 [K05742]
- 102934217: sodium/calcium exchanger 1 isoform X1 [K05849]
- SLC8A1 (102934393): sodium/calcium exchanger 1 isoform X4 [K05849]
- SLC8A2 (102936911): sodium/calcium exchanger 2 isoform X1 [K05849]
- SLC8A3 (102948103): sodium/calcium exchanger 3 isoform X4 [K05849]
- ATP2B1 (102935232): plasma membrane calcium-transporting ATPase 1 isoform X1 [K05850; EC 7.2.2.10]
- 102937017: plasma membrane calcium-transporting ATPase 3 isoform X1 [K05850; EC 7.2.2.10]
- ATP2B4 (102938116): plasma membrane calcium-transporting ATPase 4 isoform X1 [K05850; EC 7.2.2.10]
- ATP2B2 (102942507): plasma membrane calcium-transporting ATPase 2 isoform X2 [K05850; EC 7.2.2.10]
- 102943618: LOW QUALITY PROTEIN: plasma membrane calcium-transporting ATPase 1-like [K05850; EC 7.2.2.10]
- PLN (102934608): cardiac phospholamban [K05852]
- ATP2A2 (102931905): sarcoplasmic\/endoplasmic reticulum calcium ATPase 2 isoform X1 [K05853; EC 7.2.2.10]
- ATP2A1 (102944712): sarcoplasmic\/endoplasmic reticulum calcium ATPase 1 [K05853; EC 7.2.2.10]
- ATP2A3 (102946899): sarcoplasmic\/endoplasmic reticulum calcium ATPase 3 isoform X1 [K05853; EC 7.2.2.10]
- PLCB2 (102931046): 1-phosphatidylinositol 4,5-bisphosphate phosphodiesterase beta-2 isoform X2 [K05858; EC 3.1.4.11]
- PLCB3 (102932254): 1-phosphatidylinositol 4,5-bisphosphate phosphodiesterase beta-3 isoform X1 [K05858; EC 3.1.4.11]
- PLCB1 (102942020): 1-phosphatidylinositol 4,5-bisphosphate phosphodiesterase beta-1 isoform X1 [K05858; EC 3.1.4.11]
- PLCB4 (102942246): 1-phosphatidylinositol 4,5-bisphosphate phosphodiesterase beta-4 isoform X8 [K05858; EC 3.1.4.11]
- TNNC1 (102938647): troponin C, slow skeletal and cardiac muscles [K05865]
- CREB1 (102944794): cyclic AMP-responsive element-binding protein 1 isoform X1 [K05870]
- PPP1CB (102929648): serine/threonine-protein phosphatase PP1-beta catalytic subunit isoform X1 [K06269; EC 3.1.3.16]
- PPP1CA (102931057): serine/threonine-protein phosphatase PP1-alpha catalytic subunit isoform X1 [K06269; EC 3.1.3.16]
- 102937166: serine/threonine-protein phosphatase PP1-alpha catalytic subunit [K06269; EC 3.1.3.16]
- PPP1CC (102937635): serine/threonine-protein phosphatase PP1-gamma catalytic subunit [K06269; EC 3.1.3.16]
- RAPGEF3 (102939607): Rap guanine nucleotide exchange factor 3 [K08014]
- ADCY1 (102939135): adenylate cyclase type 1 [K08041; EC 4.6.1.1]
- ADCY2 (102930552): adenylate cyclase type 2 isoform X1 [K08042; EC 4.6.1.1]
- ADCY3 (102941584): adenylate cyclase type 3 isoform X1 [K08043; EC 4.6.1.1]
- ADCY4 (102946725): adenylate cyclase type 4 [K08044; EC 4.6.1.1]
- ADCY5 (102937309): adenylate cyclase type 5 [K08045; EC 4.6.1.1]
- ADCY6 (102942183): LOW QUALITY PROTEIN: adenylate cyclase type 6 [K08046; EC 4.6.1.1]
- ADCY7 (102946407): adenylate cyclase type 7 isoform X1 [K08047; EC 4.6.1.1]
- ADCY8 (102930804): adenylate cyclase type 8 isoform X1 [K08048; EC 4.6.1.1]
- ADCY9 (102945804): adenylate cyclase type 9 isoform X1 [K08049; EC 4.6.1.1]
- PPP1R1A (102948396): protein phosphatase 1 regulatory subunit 1A [K08050]
- CREB5 (102933695): cyclic AMP-responsive element-binding protein 5 [K09047]
- CREB3L2 (102939907): cyclic AMP-responsive element-binding protein 3 [K09048]
- CREB3L1 (102940413): cyclic AMP-responsive element-binding protein 3 [K09048]
- CREB3L3 (102941831): cyclic AMP-responsive element-binding protein 3 [K09048]
- CREB3L4 (102946430): cyclic AMP-responsive element-binding protein 3 [K09048]
- CREB3 (102948242): cyclic AMP-responsive element-binding protein 3 [K09048]
- ATF6B (114019910): cyclic AMP-dependent transcription factor ATF-6 beta [K09049]
- CREM (102937694): cAMP response element modulator [K09052]
- TPM3 (102940108): tropomyosin alpha-3 chain isoform X1 [K09290]
- AGT (102945682): angiotensinogen [K09821]
- MYL2 (102937866): myosin regulatory light chain 2, ventricular/cardiac muscle isoform isoform X1 [K10351]
- TPM1 (102940336): tropomyosin alpha-1 chain isoform X24 [K10373]
- TPM2 (102929365): tropomyosin beta chain isoform X1 [K10374]
- TPM4 (102930308): tropomyosin alpha-4 chain isoform X1 [K10375]
- PPP2R3C (102930587): serine/threonine-protein phosphatase 2A regulatory subunit B'' subunit gamma isoform X3 [K11583]
- PPP2R3B (102936962): serine/threonine-protein phosphatase 2A regulatory subunit B'' subunit beta isoform X1 [K11583]
- PPP2R3A (102937765): serine/threonine-protein phosphatase 2A regulatory subunit B'' subunit alpha isoform X1 [K11583]
- PPP2R5D (102930338): serine/threonine-protein phosphatase 2A 56 kDa regulatory subunit delta isoform isoform X1 [K11584]
- PPP2R5A (102943185): serine/threonine-protein phosphatase 2A 56 kDa regulatory subunit alpha isoform [K11584]
- PPP2R5B (102943523): serine/threonine-protein phosphatase 2A 56 kDa regulatory subunit beta isoform [K11584]
- PPP2R5C (102943646): serine/threonine-protein phosphatase 2A 56 kDa regulatory subunit gamma isoform isoform X1 [K11584]
- PPP2R5E (102944018): serine/threonine-protein phosphatase 2A 56 kDa regulatory subunit epsilon isoform isoform X2 [K11584]
- TNNI3 (119564848): troponin I, cardiac muscle [K12044]
- TNNT2 (102942882): troponin T, cardiac muscle isoform X1 [K12045]
- 102931639: actin, aortic smooth muscle isoform X1 [K12314]
- ACTC1 (102939680): actin, alpha cardiac muscle 1 [K12314]
- MYL3 (102941102): myosin light chain 3 [K12749]
- MYL4 (102931763): myosin light chain 4 [K12750]
- 102948216: myosin-6 [K17751]
- POPDC1 (102941742): blood vessel epicardial substance isoform X1 [K21108]
- PIK3CG (102945282): phosphatidylinositol 4,5-bisphosphate 3-kinase catalytic subunit gamma isoform [K21289; EC 2.7.1.153]
- PIK3R6 (102931130): phosphoinositide-3-kinase regulatory subunit 5/6 [K21290]
- PIK3R5 (102931359): phosphoinositide-3-kinase regulatory subunit 5/6 [K21290]
- POPDC2 (102935820): popeye domain-containing protein 2 [K26206]
- POPDC3 (102941973): popeye domain-containing protein 3 [K26207]
